Organism: Cardamine hirsuta
Source: MapMan bin assignment (PLAZA 5.0)

Chaperone component (2):
CARHR077510, CARHR195630

Membrane anchor component PEX3 (2):
CARHR038280, CARHR093480

PEX3-recruiting component PEX16 (1):
CARHR140910

MapMan bin: Protein translocation > peroxisome > PEX19 insertion system
Identifier: 23.4.2
Parent bin: Protein translocation > peroxisome
Child terms with annotated genes: Protein translocation > peroxisome > PEX19 insertion system > chaperone component PEX19 (2); Protein translocation > peroxisome > PEX19 insertion system > membrane anchor component PEX3 (2); Protein translocation > peroxisome > PEX19 insertion system > PEX3-recruiting component PEX16 (1)
